Lysine metabolism in Hymenobacter swuensis DY53
Subsystem of EMBL GEMs Hymenobacter swuensis DY53, a genome-scale metabolic model of Hymenobacter swuensis DY53. It holds 16 reactions and 10 genes.
The model file names no subsystems; reactions are grouped by the subsystem or pathway that their identifiers have in BiGG, VMH, KEGG or MetaCyc, so a group may be only a fragment of its pathway.

reaction | equation | compartment | EC | gene rule | PMID
Lysine oxygenase | L-Lysine + O2 => CO2 + H+ + H2O + 5-Aminopentanamide | cytosol | 1.13.12.2 | - | -
APENTAMAH | H2O + 5-Aminopentanamide => 5-Aminopentanoate + Ammonia | cytosol | 3.5.1.30 | WP_044003424.1 | -
5-aminopentanoate:2-oxoglutarate aminotransferase | 2-Oxoglutarate + 5-Aminopentanoate <=> L-Glutamate + 5-Oxopentanoate | cytosol | 2.6.1.48 | WP_044001314.1 | -
2 aminoadipate transaminase | L-Glutamate + 2 Oxoadipate <=> 2-Oxoglutarate + L 2 Aminoadipate | cytosol | 2.6.1.39 | - | -
Glutarate-semialdehyde:NAD+ oxidoreductase | H2O + NAD+ + 5-Oxopentanoate => 2 H+ + NADH + Glutarate | cytosol | 1.2.1.20 | WP_044001658.1 or WP_044003505.1 or WP_052346440.1 | -
Glutaryl-CoA synthetase | ATP + CoA + Glutarate => ADP + Phosphate + Glutaryl-CoA | cytosol | 6.2.1.6 | WP_044001011.1 | -
Glutaryl-CoA dehydrogenase (citosol) | FAD + H+ + Glutaryl-CoA => Crotonoyl-CoA + CO2 + FADH2 | cytosol | 1.3.99.7 | WP_044003154.1 | -
Lysine racemase | L-Lysine <=> D-Lysine | cytosol | 5.1.1.9 | - | -
D Lysinepyruvate aminotransferase | Pyruvate + D-Lysine <=> D-Alanine + 6-Amino-2-oxohexanoate | cytosol | - | - | -
PPD2CSPp spontaneous cyclization reaction | 6-Amino-2-oxohexanoate <=> H2O + Delta1-Piperideine-2-carboxylate | cytosol | - | - | -
L PipecolateNADP 2 oxidoreductase | H+ + NADPH + Delta1-Piperideine-2-carboxylate => NADP+ + L-Pipecolate | cytosol | 1.5.1.21 | - | -
L Pipecolateoxygen 1 6 oxidoreductase | O2 + L-Pipecolate => H+ + Hydrogen peroxide + 2,3,4,5-Tetrahydropyridine-2-carboxylate | cytosol | 1.5.3.7 | - | -
AAPSAS | H+ + H2O + 2,3,4,5-Tetrahydropyridine-2-carboxylate <=> L 2 Aminoadipate 6 semialdehyde | cytosol | 1.2.1.31, 1.4.1.18 | - | -
L-aminoadipate-semialdehyde dehydrogenase (NADH) | H2O + NAD+ + L 2 Aminoadipate 6 semialdehyde => 2 H+ + NADH + L 2 Aminoadipate | cytosol | 1.2.1.31 | WP_081768491.1 | -
2 Oxoadipatelipoamde 2 oxidoreductase decarboxylating and acceptor succinylating | H+ + 2 Oxoadipate + Lipoamide => CO2 + S-Glutaryldihydrolipoamide | cytosol | 1.2.4.2 | WP_044003530.1 | -
Glutaryl CoAdihydrolipoamide S succinyltransferase | CoA + S-Glutaryldihydrolipoamide => Dihydrolipoamide + Glutaryl-CoA | cytosol | 2.3.1.61 | WP_044003533.1 | -

Genes: WP_081768491.1, WP_044003424.1, WP_044001314.1, WP_044001011.1, WP_044003533.1, WP_044003154.1, WP_044003530.1, WP_044001658.1, WP_044003505.1, WP_052346440.1